Organism: Arenimonas fontis. Proteins placed by automatic annotation (unreviewed entries).

Member: D-alanine--D-alanine ligase (EC 6.3.2.4). Genes: ddl (F0415_06735, A0A5B2ZCU5)
  2 D-alanine + ATP = D-alanyl-D-alanine + ADP + phosphate + H(+) [RHEA:11224]
Member: UDP-N-acetylmuramate dehydrogenase (EC 1.3.1.98). Genes: murB (F0415_02390, A0A5B2ZBZ1)
  UDP-N-acetyl-alpha-D-muramate + NADP(+) = UDP-N-acetyl-3-O-(1-carboxyvinyl)-alpha-D-glucosamine + NADPH + H(+) [RHEA:12248]
Member: UDP-N-acetylmuramoyl-L-alanine--D-glutamate ligase (EC 6.3.2.9); UDP-N-acetylmuramoyl-L-alanine--L-glutamate ligase (EC 6.3.2.53). Genes: murD2 (F0415_04630, A0A5B2ZDC2)
  UDP-N-acetyl-alpha-D-muramoyl-L-alanine + D-glutamate + ATP = UDP-N-acetyl-alpha-D-muramoyl-L-alanyl-D-glutamate + ADP + phosphate + H(+) [RHEA:16429]
  UDP-N-acetyl-alpha-D-muramoyl-L-alanine + L-glutamate + ATP = UDP-N-acetyl-alpha-D-muramoyl-L-alanyl-L-glutamate + ADP + phosphate + H(+) [RHEA:58816]
Member: UDP-N-acetylglucosamine 1-carboxyvinyltransferase (EC 2.5.1.7). Genes: murA (F0415_06305, A0A5B2ZCF8)
  phosphoenolpyruvate + UDP-N-acetyl-alpha-D-glucosamine = UDP-N-acetyl-3-O-(1-carboxyvinyl)-alpha-D-glucosamine + phosphate [RHEA:18681]
Member: UDP-N-acetylmuramate--L-alanine ligase (EC 6.3.2.8). Genes: murC (F0415_06740, A0A5B2Z8S9)
  UDP-N-acetyl-alpha-D-muramate + L-alanine + ATP = UDP-N-acetyl-alpha-D-muramoyl-L-alanine + ADP + phosphate + H(+) [RHEA:23372]
Member: UDP-N-acetylmuramoyl-L-alanyl-D-glutamate--2,6-diaminopimelate ligase (EC 6.3.2.13). Genes: murE (F0415_06765, A0A5B2ZAH2)
  UDP-N-acetyl-alpha-D-muramoyl-L-alanyl-D-glutamate + meso-2,6-diaminopimelate + ATP = UDP-N-acetyl-alpha-D-muramoyl-L-alanyl-gamma-D-glutamyl-meso-2,6-diaminopimelate + ADP + phosphate + H(+) [RHEA:23676]
Member: peptidoglycan glycosyltransferase (EC 2.4.99.28). Genes: rodA (F0415_11570, A0A5B2Z7R7), mrcB (F0415_06405, A0A5B2ZCH3), ftsW (F0415_06750, A0A5B2ZCM8), mtgA (F0415_04540, A0A5B2ZDA7), F0415_05195 (A0A5B2ZDL0), pbpC (F0415_01115, A0A5B2ZFZ7)
  [GlcNAc-(1->4)-Mur2Ac(oyl-L-Ala-gamma-D-Glu-L-Lys-D-Ala-D-Ala)](n)-di-trans,octa-cis-undecaprenyl diphosphate + beta-D-GlcNAc-(1->4)-Mur2Ac(oyl-L-Ala-gamma-D-Glu-L-Lys-D-Ala-D-Ala)-di-trans,octa-cis-undecaprenyl diphosphate = [GlcNAc-(1->4)-Mur2Ac(oyl-L-Ala-gamma-D-Glu-L-Lys-D-Ala-D-Ala)](n+1)-di-trans,octa-cis-undecaprenyl diphosphate + di-trans,octa-cis-undecaprenyl diphosphate + H(+) [RHEA:23708]
Member: UDP-N-acetylmuramoyl-tripeptide--D-alanyl-D-alanine ligase (EC 6.3.2.10). Genes: murF (F0415_06760, A0A5B2Z9W9)
  D-alanyl-D-alanine + UDP-N-acetyl-alpha-D-muramoyl-L-alanyl-gamma-D-glutamyl-meso-2,6-diaminopimelate + ATP = UDP-N-acetyl-alpha-D-muramoyl-L-alanyl-gamma-D-glutamyl-meso-2,6-diaminopimeloyl-D-alanyl-D-alanine + ADP + phosphate + H(+) [RHEA:28374]
Member: phospho-N-acetylmuramoyl-pentapeptide-transferase (EC 2.7.8.13). Genes: mraY (F0415_06755, A0A5B2ZAH9)
  UDP-N-acetyl-alpha-D-muramoyl-L-alanyl-gamma-D-glutamyl-meso-2,6-diaminopimeloyl-D-alanyl-D-alanine + di-trans,octa-cis-undecaprenyl phosphate = di-trans,octa-cis-undecaprenyl diphospho-N-acetyl-alpha-D-muramoyl-L-alanyl-D-glutamyl-meso-2,6-diaminopimeloyl-D-alanyl-D-alanine + UMP [RHEA:28386]
Member: undecaprenyldiphospho-muramoylpentapeptide beta-N-acetylglucosaminyltransferase (EC 2.4.1.227). Genes: murG (F0415_06745, A0A5B2ZBM2)
  di-trans,octa-cis-undecaprenyl diphospho-N-acetyl-alpha-D-muramoyl-L-alanyl-D-glutamyl-meso-2,6-diaminopimeloyl-D-alanyl-D-alanine + UDP-N-acetyl-alpha-D-glucosamine = di-trans,octa-cis-undecaprenyl diphospho-[N-acetyl-alpha-D-glucosaminyl-(1->4)]-N-acetyl-alpha-D-muramoyl-L-alanyl-D-glutamyl-meso-2,6-diaminopimeloyl-D-alanyl-D-alanine + UDP + H(+) [RHEA:31227]
Member: UDP-N-acetyl-alpha-D-muramoyl-L-alanyl-L-glutamate epimerase (EC 5.1.1.23). Genes: murL (F0415_04635, A0A5B2ZDT1)
  UDP-N-acetyl-alpha-D-muramoyl-L-alanyl-L-glutamate + ATP + H2O = UDP-N-acetyl-alpha-D-muramoyl-L-alanyl-D-glutamate + AMP + diphosphate + H(+) [RHEA:58812]
Other members. Genes: mrdA (F0415_11565, A0A5B2Z6W2), ftsI (F0415_06770, A0A5B2Z886), F0415_11585 (A0A5B2Z9I9), murJ (F0415_03500, A0A5B2ZF35)

Pathway: peptidoglycan biosynthesis (cell wall biogenesis) in Arenimonas fontis.
